Organism: Sesamum indicum
Source: PlantRegMap
Method: promoter motif matches that lie in conserved elements or pass the FunTFBS conservation filter

Targets with a functional binding site (FunTFBS) (3):
LOC105165761, LOC105171896, LOC105178961

Targets with a motif in a conserved element (24):
LOC105161626, LOC105174506, LOC105157489, LOC105167728, LOC105155936, LOC105169547, LOC105168266, LOC105176504, LOC105163849, LOC105163228, LOC105179998, LOC105176313, TRNAA-AGC, LOC105162125, LOC105168409, TRNAF-GAA, LOC105175175, LOC105174165, LOC105175111, LOC105161444, LOC105156514, LOC105177724, LOC105178388, LOC105164399

Regulon: LOC105173057 targets
Product: NAC domain-containing protein 43
